Putrescine degradation in Prunella fulvescens

Class: Amine and polyamine degradation. Proteins placed by automatic annotation (unreviewed entries).

Sub-pathway: N-acetylputrescine from putrescine
Step 1 of 1: diamine N-acetyltransferase (EC 2.3.1.57). Genes: Sat1 (PRUFUL_R10428, A0A7L3A5L3)
  an alkane-alpha,omega-diamine + acetyl-CoA = an N-acetylalkane-alpha,omega-diamine + CoA + H(+) [RHEA:11116]
  spermine + acetyl-CoA = N(1)-acetylspermine + CoA + H(+) [RHEA:33099]
  spermidine + acetyl-CoA = N(1)-acetylspermidine + CoA + H(+) [RHEA:28150]
